Organism: Geotrichum candidum. Proteins placed by automatic annotation (unreviewed entries).

Sub-pathway: L-glutamate from 2-oxoglutarate and L-glutamine (NAD(+) route)
Step 1 of 1: glutamate synthase (NADH) (EC 1.4.1.14). Genes: BN980_GECA06s01880g (A0A0J9X9S4)
  2 L-glutamate + NAD(+) = L-glutamine + 2-oxoglutarate + NADH + H(+) [RHEA:13753]

Pathway: L-glutamate biosynthesis via GLT pathway (amino-acid biosynthesis) in Geotrichum candidum.
